Phagosome - Phocoena sinus (vaquita)
KEGG pathway psiu04145
Organism: Phocoena sinus (vaquita) (Eukaryotes > Animals > Mammals > Artiodactyla)
The steps and any description are KEGG's general ones. This genome's genes are matched to them by orthology.
Class: Cellular Processes > Transport and catabolism

Phagocytosis is the process of taking in relatively large particles by a cell, and is a central mechanism in the tissue remodeling, inflammation, and defense against infectious agents. A phagosome is formed when the specific receptors on the phagocyte surface recognize ligands on the particle surface. After formation, nascent phagosomes progressively acquire digestive characteristics. This maturation of phagosomes involves regulated interaction with the other membrane organelles, including recycling endosomes, late endosomes and lysosomes. The fusion of phagosomes and lysosomes releases toxic products that kill most bacteria and degrade them into fragments. However, some bacteria have strategies to escape the bactericidal mechanisms associated with phagocytosis and survive within host phagocytes.

Interactions and regulation (reference wiring, genes placed by orthology)
The complex of EEA1 + RAB5A/RAB5B/RAB5C binds PIK3C3.
The complex of DYNC1H1 group (DYNC1H1, DYNC2H1, DYNC1I2, DYNC1I1, DYNC1LI2, DYNC1LI1) + RAB7A/RAB7B + RILP binds the complex of TUBAL3 group (TUBAL3, TUBA8, TUBA1A, 116739344 [TUBA], 116756906 [TUBA], 116757159 [TUBA], 116760287 [TUBA], 116760705 [TUBA], 116765082 [TUBA]) + TUBB6 group (TUBB6, TUBB1, TUBB4A, TUBB4B, TUBB2B, TUBB2A, TUBB, 116744780 [TUBB]).
TUBAL3 group binds TUBB6 group.

Genes
PIK3C3 (116738765): phosphatidylinositol 3-kinase catalytic subunit type 3 isoform X1 [K00914; EC 2.7.1.137]
PIKFYVE (116756549): 1-phosphatidylinositol 3-phosphate 5-kinase isoform X1 [K00921; EC 2.7.1.150]
PIK3CD (116751286): phosphatidylinositol 4,5-bisphosphate 3-kinase catalytic subunit delta isoform isoform X1 [K00922; EC 2.7.1.153]
PIK3CB (116752953): phosphatidylinositol 4,5-bisphosphate 3-kinase catalytic subunit beta isoform isoform X1 [K00922; EC 2.7.1.153]
PIK3CA (116752990): phosphatidylinositol 4,5-bisphosphate 3-kinase catalytic subunit alpha isoform [K00922; EC 2.7.1.153]
ALPL (116743704): alkaline phosphatase, tissue-nonspecific isozyme [K01077; EC 3.1.3.1]
116756688: intestinal-type alkaline phosphatase-like [K01077; EC 3.1.3.1]
116749160: cathepsin G-like isoform X1 [K01319; EC 3.4.21.20]
116749990: cathepsin G-like isoform X1 [K01319; EC 3.4.21.20]
ELANE (116750552): neutrophil elastase [K01327; EC 3.4.21.37]
PRTN3 (116750551): LOW QUALITY PROTEIN: myeloblastin [K01350; EC 3.4.21.76]
CTSB (116754944): cathepsin B isoform X1 [K01363; EC 3.4.22.1]
116755825: cathepsin L1 [K01365; EC 3.4.22.15]
CTSL (116756127): cathepsin L1 isoform X1 [K01365; EC 3.4.22.15]
CTSS (116738968): cathepsin S [K01368; EC 3.4.22.27]
CTSK (116750388): cathepsin K [K01371; EC 3.4.22.38]
CTSD (116758017): cathepsin D isoform X1 [K01379; EC 3.4.23.5]
MMP8 (116757860): neutrophil collagenase isoform X1 [K01402; EC 3.4.24.34]
MMP9 (116740660): matrix metalloproteinase-9 [K01403; EC 3.4.24.35]
DNM1 (116755178): dynamin-1 isoform X1 [K01528; EC 3.6.5.5]
DNM3 (116765092): dynamin-3 [K01528; EC 3.6.5.5]
ATP6V1H (116742354): V-type H+-transporting ATPase subunit H [K02144]
ATP6V1A (116753026): V-type proton ATPase catalytic subunit A isoform X1 [K02145; EC 7.1.2.2]
ATP6V0D2 (116742145): V-type H+-transporting ATPase subunit d [K02146]
ATP6V0D1 (116743562): V-type H+-transporting ATPase subunit d [K02146]
ATP6V1B2 (116755681): LOW QUALITY PROTEIN: V-type proton ATPase subunit B, brain isoform [K02147]
ATP6V1B1 (116764798): V-type proton ATPase subunit B, kidney isoform [K02147]
ATP6V1C1 (116742525): V-type H+-transporting ATPase subunit C [K02148]
ATP6V1C2 (116764193): V-type H+-transporting ATPase subunit C [K02148]
ATP6V1D (116748055): V-type H+-transporting ATPase subunit D [K02149]
116755420: V-type H+-transporting ATPase subunit D [K02149]
ATP6V1E1 (116760545): V-type H+-transporting ATPase subunit E [K02150]
ATP6V1E2 (116764541): V-type H+-transporting ATPase subunit E [K02150]
ATP6V1F (116759103): V-type H+-transporting ATPase subunit F [K02151]
ATP6V1G1 (116755830): V-type H+-transporting ATPase subunit G [K02152]
ATP6V1G2 (116761823): V-type H+-transporting ATPase subunit G [K02152]
ATP6V1G3 (116765122): V-type H+-transporting ATPase subunit G [K02152]
116749549: V-type H+-transporting ATPase subunit e [K02153]
ATP6V0E1 (116751496): V-type H+-transporting ATPase subunit e [K02153]
ATP6V0E2 (116759278): V-type H+-transporting ATPase subunit e [K02153]
ATP6V0A2 (116738763): V-type proton ATPase 116 kDa subunit a isoform X1 [K02154]
ATP6V0A1 (116744973): V-type proton ATPase 116 kDa subunit a isoform X1 [K02154]
TCIRG1 (116758067): V-type proton ATPase 116 kDa subunit a isoform X1 [K02154]
ATP6V0A4 (116759707): V-type proton ATPase 116 kDa subunit a isoform X1 [K02154]
ATP6V0C (116740376): V-type H+-transporting ATPase 16kDa proteolipid subunit [K02155]
116742613: phosphoinositide-3-kinase regulatory subunit alpha/beta/delta [K02649]
PIK3R1 (116750604): phosphatidylinositol 3-kinase regulatory subunit alpha isoform X1 [K02649]
PIK3R2 (116751944): phosphatidylinositol 3-kinase regulatory subunit beta [K02649]
ATP6V0B (116740150): V-type H+-transporting ATPase 21kDa proteolipid subunit [K03661]
116759066: V-type H+-transporting ATPase 21kDa proteolipid subunit [K03661]
ATP6AP1 (116747708): V-type H+-transporting ATPase S1 subunit [K03662]
C3 (116751208): complement C3 [K03990]
116741610: mannose-binding lectin [K03991]
MBL2 (116741813): mannose-binding lectin [K03991]
116760667: complement component (3b/4b) receptor 1 [K04011]
CD14 (116751570): monocyte differentiation antigen CD14 [K04391]
RAC1 (116739565): ras-related C3 botulinum toxin substrate 1 [K04392]
116761737: LOW QUALITY PROTEIN: ras-related C3 botulinum toxin substrate 1-like [K04392]
DCTN1 (116764160): dynactin subunit 1 isoform X1 [K04648]
THBS3 (116749562): thrombospondin-3 isoform X1 [K04659]
COMP (116751864): cartilage oligomeric matrix protein [K04659]
THBS4 (116752206): thrombospondin-4 [K04659]
THBS2 (116763676): thrombospondin-2 isoform X1 [K04659]
CFTR (116759844): cystic fibrosis transmembrane conductance regulator [K05031; EC 5.6.1.6]
TLR1 (116753852): toll-like receptor 1 [K05398]
TAP1 (116762103): antigen peptide transporter 1 [K05653; EC 7.4.2.14]
TAP2 (116762691): antigen peptide transporter 2 isoform X1 [K05654; EC 7.4.2.14]
ACTB (116739532): actin, cytoplasmic 1 isoform X1 [K05692]
ACTG1 (116745324): actin, cytoplasmic 2 [K05692]
ITGB1 (116748884): integrin beta-1 isoform X1 [K05719]
SYK (116755719): tyrosine-protein kinase SYK isoform X1 [K05855; EC 2.7.10.2]
116759325: platelet glycoprotein 4-like isoform X1 [K06259]
116759529: platelet glycoprotein 4 [K06259]
ITGAM (116740168): LOW QUALITY PROTEIN: integrin alpha-M [K06461]
116758822: low affinity immunoglobulin gamma Fc region receptor III-like isoform X1 [K06463]
ITGB2 (116753324): LOW QUALITY PROTEIN: integrin beta-2 [K06464]
116758807: low affinity immunoglobulin gamma Fc region receptor II-like isoform X1 [K06472]
ITGA2 (116750842): integrin alpha-2 [K06481]
ITGA5 (116760042): integrin alpha-5 isoform X1 [K06484]
ITGAV (116757071): integrin alpha-V isoform X1 [K06487]
ITGB3 (116746035): integrin beta-3 [K06493]
CD63 (116761278): CD63 antigen isoform X1 [K06497]
FCAR (116743835): CD89 antigen [K06513]
LAMP1 (116743030): lysosome-associated membrane glycoprotein 1 isoform X1 [K06528]
LAMP2 (116747343): lysosome-associated membrane glycoprotein 2 isoform X1 [K06528]
MSR1 (116746858): macrophage scavenger receptor 1 [K06558]
MRC2 (116745534): mannose receptor, C type [K06560]
MRC1 (116749819): mannose receptor, C type [K06560]
PLA2R1 (116756480): mannose receptor, C type [K06560]
CD209 (116750617): LOW QUALITY PROTEIN: CD209 antigen [K06563]
ITGB5 (116752555): integrin beta-5 isoform X1 [K06588]
116751775: H-2 class I histocompatibility antigen, Q10 alpha chain-like isoform X1 [K06751]
116761841: BOLA class I histocompatibility antigen, alpha chain BL3-7-like isoform X1 [K06751]
116761842: BOLA class I histocompatibility antigen, alpha chain BL3-7-like [K06751]
116762854: LOW QUALITY PROTEIN: BOLA class I histocompatibility antigen, alpha chain BL3-7-like [K06751]
116762318: boLa class II histocompatibility antigen, DQB*0101 beta chain [K06752]
116762319: HLA class II histocompatibility antigen, DQ alpha 2 chain [K06752]
116762320: DLA class II histocompatibility antigen, DR-1 beta chain [K06752]
116762321: DLA class II histocompatibility antigen, DR-1 beta chain-like isoform X1 [K06752]
116762322: HLA class II histocompatibility antigen, DR alpha chain [K06752]
116762323: HLA class II histocompatibility antigen, DM alpha chain isoform X1 [K06752]
116762693: HLA class II histocompatibility antigen, DO beta chain [K06752]
116762836: HLA class II histocompatibility antigen, DO alpha chain-like [K06752]
116762888: HLA class II histocompatibility antigen, DM beta chain isoform X1 [K06752]
116740748: protein transport protein Sec61 subunit gamma-like [K07342]
116755889: protein transport protein Sec61 subunit gamma-like [K07342]
116739344: tubulin alpha-3 chain-like [K07374]
TUBAL3 (116748527): tubulin alpha chain-like 3 [K07374]
116756906: tubulin alpha-1D chain-like isoform X1 [K07374]
116757159: tubulin alpha-4A chain [K07374]
TUBA8 (116760136): tubulin alpha-8 chain [K07374]
116760287: tubulin alpha-1B chain [K07374]
TUBA1A (116760704): tubulin alpha-1A chain isoform X1 [K07374]
116760705: tubulin alpha-1C chain-like [K07374]
116765082: tubulin alpha-3 chain [K07374]
TUBB6 (116739167): tubulin beta-6 chain [K07375]
TUBB1 (116740124): tubulin beta-1 chain isoform X1 [K07375]
116744780: uncharacterized protein LOC116744780 [K07375]
TUBB4A (116751367): tubulin beta-4A chain isoform X1 [K07375]
TUBB4B (116755886): LOW QUALITY PROTEIN: tubulin beta-4B chain [K07375]
TUBB2B (116761592): tubulin beta-2B chain [K07375]
TUBB2A (116761594): tubulin beta-2A chain [K07375]
TUBB (116761835): tubulin beta chain [K07375]
RAC2 (116760236): ras-related C3 botulinum toxin substrate 2 isoform X1 [K07860]
RAB27A (116749032): ras-related protein Rab-27A [K07885]
RAB27B (116739348): ras-related protein Rab-27B [K07886]
RAB5A (116753147): ras-related protein Rab-5A isoform X1 [K07887]
RAB5B (116760342): ras-related protein Rab-5B isoform X1 [K07888]
RAB5C (116744981): ras-related protein Rab-5C [K07889]
RAB7A (116761880): ras-related protein Rab-7a [K07897; EC 3.6.5.2]
RAB7B (116741585): LOW QUALITY PROTEIN: ras-related protein Rab-7b [K07898]
116743947: cytochrome b-245 light chain [K08009]
NCF2 (116754070): neutrophil cytosol factor 2 isoform X1 [K08010]
NCF1 (116739844): neutrophil cytosol factor 1 isoform X1 [K08011]
NCF4 (116760499): neutrophil cytosol factor 4 [K08012]
CANX (116750820): calnexin [K08054]
CALR (116751979): calreticulin isoform X1 [K08057]
PIK3R4 (116753061): phosphoinositide 3-kinase regulatory subunit 4 isoform X1 [K08333; EC 2.7.11.1]
BECN2 (116741937): beclin [K08334]
BECN1 (116745073): beclin [K08334]
ATG12 (116751157): ubiquitin-like protein ATG12 [K08336]
ATG7 (116761741): ubiquitin-like modifier-activating enzyme ATG7 [K08337]
ATG5 (116763497): autophagy-related protein 5 [K08339]
GABARAPL2 (116744355): GABA(A) receptor-associated protein [K08341]
GABARAP (116745232): GABA(A) receptor-associated protein [K08341]
GABARAPL1 (116760557): GABA(A) receptor-associated protein [K08341]
ATG4C (116739142): cysteine protease ATG4 [K08342; EC 3.4.22.-]
ATG4A (116747618): cysteine protease ATG4 [K08342; EC 3.4.22.-]
ATG4D (116751409): cysteine protease ATG4 [K08342; EC 3.4.22.-]
ATG4B (116756467): cysteine protease ATG4 [K08342; EC 3.4.22.-]
ATG3 (116753299): ubiquitin-like-conjugating enzyme ATG3 [K08343]
STX7 (116763235): syntaxin-7 isoform X1 [K08488]
STX18 (116754157): syntaxin 18 [K08492]
SNAP23 (116748873): synaptosomal-associated protein 23 [K08508]
116741360: vesicle-associated membrane protein 7-like [K08515]
VAMP7 (116747695): vesicle-associated membrane protein 7 [K08515]
SEC22B (116738790): vesicle transport protein SEC22 [K08517]
116760645: oxidised low-density lipoprotein receptor 1 [K08763]
SEC61B (116755850): protein transport protein SEC61 subunit beta [K09481]
COLEC12 (116765136): collectin sub-family member 12 [K10062]
116741692: pulmonary surfactant-associated protein A isoform X1 [K10067]
SFTPD (116741745): pulmonary surfactant-associated protein D [K10068]
116761002: C-type lectin domain family 7 member A [K10074]
M6PR (116761007): cation-dependent mannose-6-phosphate receptor isoform X1 [K10089]
FCN3 (116754723): ficolin [K10104]
116756096: ficolin [K10104]
FCN2 (116756104): ficolin [K10104]
TLR2 (116754202): toll-like receptor 2 [K10159]
TLR4 (116755398): toll-like receptor 4 [K10160]
TLR6 (116753851): toll-like receptor 6 [K10169]
DYNC1H1 (116749695): cytoplasmic dynein 1 heavy chain 1 isoform X1 [K10413]
DYNC2H1 (116757600): LOW QUALITY PROTEIN: cytoplasmic dynein 2 heavy chain 1 [K10414]
DYNC1I2 (116756706): cytoplasmic dynein 1 intermediate chain 2 isoform X1 [K10415]
DYNC1I1 (116759283): cytoplasmic dynein 1 intermediate chain 1 isoform X1 [K10415]
DYNC1LI2 (116743905): cytoplasmic dynein 1 light intermediate chain 2 isoform X1 [K10416]
DYNC1LI1 (116762532): cytoplasmic dynein 1 light intermediate chain 1 isoform X1 [K10416]
DYNC2LI1 (116764707): cytoplasmic dynein 2 light intermediate chain 1 isoform X1 [K10417]
DYNLL1 (116738754): dynein light chain LC8-type [K10418]
DYNLL2 (116746060): dynein light chain LC8-type [K10418]
116755579: dynein light chain LC8-type [K10418]
116758556: dynein light chain LC8-type [K10418]
DYNLRB1 (116740801): dynein light chain roadblock-type [K10419]
DYNLRB2 (116744828): dynein light chain roadblock-type [K10419]
116740777: dynein light chain Tctex-type 1/3 [K10420]
DYNLT3 (116747775): dynein light chain Tctex-type 1/3 [K10420]
DYNLT1 (116763494): dynein light chain Tctex-type 1/3 [K10420]
DCTN2 (116760112): dynactin subunit 2 isoform X1 [K10424]
DCTN3 (116755594): dynactin subunit 3 isoform X1 [K10425]
DCTN4 (116752277): dynactin subunit 4 [K10426]
DCTN5 (116740001): dynactin subunit 5 [K10427]
DCTN6 (116746870): dynactin subunit 6 [K10428]
116749668: dynactin subunit 6-like [K10428]
MAP1LC3A (116740024): microtubule-associated protein 1 light chain [K10435]
MAP1LC3B (116743736): microtubule-associated protein 1 light chain [K10435]
MAP1LC3C (116748338): microtubule-associated protein 1 light chain [K10435]
MPO (116745756): myeloperoxidase [K10789; EC 1.11.2.2]
SEC61A2 (116749763): protein transport protein SEC61 subunit alpha [K10956]
116759185: protein transport protein SEC61 subunit alpha [K10956]
SEC61A1 (116762022): protein transport protein SEC61 subunit alpha [K10956]
ANPEP (116749663): aminopeptidase N [K11140; EC 3.4.11.2]
HGS (116745433): hepatocyte growth factor-regulated tyrosine kinase substrate [K12182]
EEA1 (116760361): early endosome antigen 1 [K12478]
FCGR2B (116758779): low affinity immunoglobulin gamma Fc region receptor II-b isoform X1 [K12560]
NOS1 (116738822): nitric oxide synthase, brain [K13240; EC 1.14.13.39]
STX4 (116740687): syntaxin-4 [K13502]
VAMP2 (116746147): vesicle-associated membrane protein 2 [K13504]
VAMP3 (116764619): vesicle-associated membrane protein 3 [K13505]
116748397: syntaxin-12-like [K13813]
STX12 (116761850): syntaxin-12 isoform X1 [K13813]
CORO1A (116740587): coronin-1A [K13882]
RILP (116746135): Rab-interacting lysosomal protein [K13883]
MARCO (116756391): macrophage receptor with collagenous structure [K13884]
SCARB1 (116765117): scavenger receptor class B member 1 isoform X1 [K13885]
LYZ (116761035): lysozyme C [K13915; EC 3.2.1.17]
ALB (116754146): serum albumin isoform X1 [K16141]
ACTR1A (116741473): alpha-centractin isoform X1 [K16575]
ACTR1B (116764409): beta-centractin isoform X1 [K16575]
ACTR10 (116749255): actin-related protein 10 isoform X1 [K16576]
THBS1 (116748587): LOW QUALITY PROTEIN: thrombospondin-1 [K16857]
LTF (116762253): lactotransferrin [K17283; EC 3.4.21.-]
ATG16L1 (116756487): autophagy-related protein 16-1 [K17890]
RUBCN (116753088): run domain Beclin-1 interacting and cysteine-rich containing protein [K19330]
RABGEF1 (116740146): Rab5 GDP/GTP exchange factor [K20131]
OSBPL1A (116739187): oxysterol-binding protein-related protein 1/2 [K20174]
OSBPL2 (116739719): oxysterol-binding protein-related protein 1/2 [K20174]
VPS11 (116758728): vacuolar protein sorting-associated protein 11 [K20179]
VPS16 (116740274): vacuolar protein sorting-associated protein 16 [K20180]
VPS18 (116749019): vacuolar protein sorting-associated protein 18 [K20181]
VPS33A (116738848): vacuolar protein sorting-associated protein 33A [K20182]
VPS39 (116749059): Vam6/Vps39-like protein vacuolar protein sorting-associated protein 39 [K20183]
VPS41 (116759404): vacuolar protein sorting-associated protein 41 [K20184]
MON1B (116744016): vacuolar fusion protein MON1 [K20195]
MON1A (116762751): vacuolar fusion protein MON1 [K20195]
ATG16L2 (116758050): autophagy-related protein 16-2 [K20868]
LCN2 (116755330): lipocalin 2 [K21129]
UVRAG (116758220): UV radiation resistance-associated gene protein [K21249]
CYBB (116747281): cytochrome b-245 heavy chain isoform X1 [K21421; EC 1.-.-.-]
HVCN1 (116738791): voltage-gated hydrogen channel 1 [K22644]
DNM2 (116751171): dynamin-2 isoform X1 [K23484; EC 3.6.5.5]
AZU1 (116750547): azurocidin [K24665]
BPI (116740931): bactericidal permeability-increasing protein [K25374]
TIMD4 (116751442): T-cell immunoglobulin and mucin domain-containing protein 4 [K26936]
CCZ1 (116740228): vacuolar fusion protein CCZ1, animal type [K27045]
GAPVD1 (116755277): GTPase-activating protein and VPS9 domain-containing protein 1 [K27566]
